Target: hsa-miR-7-5p
Organism: Homo sapiens
Evidence: text mining, prediction, high-throughput screens or automatic expansion of pathway diagrams; not curated as such by hand
Identifier: MIMAT0000252

Text-mined or predicted regulation:
1. Transcription factors without a cited paper, each regulates transcription of hsa-miR-7-5p: BCL3, REST [ENCODE]